L-proline biosynthesis in Parasteatoda tepidariorum

Class: Amino-acid biosynthesis. Proteins placed by automatic annotation (unreviewed entries).

Sub-pathway: L-glutamate 5-semialdehyde from L-glutamate
Step 2 of 2: glutamate-5-semialdehyde dehydrogenase (EC 1.2.1.41); glutamate 5-kinase (EC 2.7.2.11). Genes: A0A2L2Y060
  L-glutamate 5-semialdehyde + phosphate + NADP(+) = L-glutamyl 5-phosphate + NADPH + H(+) [RHEA:19541]
  L-glutamate + ATP = L-glutamyl 5-phosphate + ADP [RHEA:14877]
